MapMan bin: Cell cycle organisation > mitosis and meiosis > sister chromatid separation > spindle assembly checkpoint machinery > checkpoint protein (MAD1)
Species: Saccharum spontaneum
Database: MapMan bin assignment (PLAZA 5.0)
Identifier: 13.3.4.5.3
Parent bin: Cell cycle organisation > mitosis and meiosis > sister chromatid separation > spindle assembly checkpoint machinery

Genes assigned to this bin (3):
- Sspon.03G0005070-1A
- Sspon.03G0005070-2B
- Sspon.03G0005070-4D
